Biotin biosynthesis in Vreelandella rituensis

Class: Cofactor biosynthesis. Proteins placed by automatic annotation (unreviewed entries).

Sub-pathway: biotin from 7,8-diaminononanoate
Step 1 of 2: dethiobiotin synthase (EC 6.3.3.3). Genes: bioD (DU506_07540, A0A368U5Y2)
  (7R,8S)-7,8-diammoniononanoate + CO2 + ATP = (4R,5S)-dethiobiotin + ADP + phosphate + 3 H(+) [RHEA:15805]
Step 2 of 2: biotin synthase (EC 2.8.1.6). Genes: bioB (DU506_07520, A0A368U6F3)
  (4R,5S)-dethiobiotin + (sulfur carrier)-SH + 2 reduced [2Fe-2S]-[ferredoxin] + 2 S-adenosyl-L-methionine = (sulfur carrier)-H + biotin + 2 5'-deoxyadenosine + 2 L-methionine + 2 oxidized [2Fe-2S]-[ferredoxin] [RHEA:22060]

Not placed at a step:
Member: 8-amino-7-oxononanoate synthase (EC 2.3.1.47). Genes: bioF (DU506_07525, A0A368U6C4)
  6-carboxyhexanoyl-[ACP] + L-alanine + H(+) = (8S)-8-amino-7-oxononanoate + holo-[ACP] + CO2 [RHEA:42288]
